AGORA2 Anaerotignum propionicum DSM 1682: Histidine metabolism
Organism: Anaerotignum propionicum DSM 1682
10 reactions and 10 genes.

1. ATP phosphoribosyltransferase, EC 2.4.2.17
   ATP + 5-Phospho-alpha-D-ribose 1-diphosphate -> Diphosphate + 1-(5-Phosphoribosyl)-ATP  (cytosol)
   Genes: CPRO_RS02985 or (unknown gene and CPRO_RS02980)

2. phosphoribosyl-ATP pyrophosphatase, EC 3.6.1.31
   Water + 1-(5-Phosphoribosyl)-ATP -> proton + Diphosphate + 1-(5-Phosphoribosyl)-AMP  (cytosol)
   Genes: CPRO_RS03025 and CPRO_RS03025

3. phosphoribosyl-AMP cyclohydrolase, EC 3.5.4.19
   Water + 1-(5-Phosphoribosyl)-AMP -> 1-(5-Phosphoribosyl)-5-[(5-phosphoribosylamino)methylideneamino]imidazole-4-carboxamide  (cytosol)
   Genes: CPRO_RS03025 and CPRO_RS03025

4. 1-(5-phosphoribosyl)-5-[(5-phosphoribosylamino)methylideneamino)imidazole-4-carboxamide isomerase, EC 5.3.1.16
   1-(5-Phosphoribosyl)-5-[(5-phosphoribosylamino)methylideneamino]imidazole-4-carboxamide <-> 5-[(5-phospho-1-deoxyribulos-1-ylamino)methylideneamino]-1-(5-phosphoribosyl)imidazole-4-carboxamide  (cytosol)
   Genes: CPRO_RS03015

5. Imidazole-glycerol-3-phosphate synthase, EC 2.4.2.-
   L-glutamine + 5-[(5-phospho-1-deoxyribulos-1-ylamino)methylideneamino]-1-(5-phosphoribosyl)imidazole-4-carboxamide -> 5-Amino-1-(5-Phospho-D-ribosyl)imidazole-4-carboxamide + D-erythro-1-(Imidazol-4-yl)glycerol 3-phosphate + L-glutamate + proton  (cytosol)
   Genes: CPRO_RS03020 and CPRO_RS03005

6. imidazoleglycerol-phosphate dehydratase, EC 4.2.1.19
   D-erythro-1-(Imidazol-4-yl)glycerol 3-phosphate -> Water + 3-(Imidazol-4-yl)-2-oxopropyl phosphate  (cytosol)
   Genes: CPRO_RS03000

7. Histidinol-phosphate aminotransferase (EC 2.6.1.9)
   2-Oxoglutarate + L-Histidinol phosphate <-> L-glutamate + 3-(Imidazol-4-yl)-2-oxopropyl phosphate  (cytosol)
   Genes: CPRO_RS02995 and unknown gene

8. L-histidinol:NAD+ oxidoreductase
   L-Histidinol + Nicotinamide adenine dinucleotide <-> proton + L-Histidinal + Nicotinamide adenine dinucleotide - reduced  (cytosol)
   Genes: CPRO_RS02990

9. L-histidinal:NAD+ oxidoreductase
   Water + L-Histidinal + Nicotinamide adenine dinucleotide -> 2 proton + L-histidine + Nicotinamide adenine dinucleotide - reduced  (cytosol)
   Genes: CPRO_RS02990

10. iad[c] amidohydrolase, EC 3.5.1.4
   Water + Indole-3-acetamide -> indole-3-acetate + Ammonium  (cytosol)
   Genes: CPRO_RS12460

Genes: CPRO_RS02985, CPRO_RS02980, CPRO_RS02990, CPRO_RS02995, CPRO_RS03020, CPRO_RS03005, CPRO_RS03000, CPRO_RS12460, CPRO_RS03025, CPRO_RS03015